Agmatine biosynthesis in Hoylesella pleuritidis F0068

Class: Amine and polyamine biosynthesis. Proteins placed by automatic annotation (unreviewed entries).

Sub-pathway: agmatine from L-arginine
Step 1 of 1: arginine decarboxylase (EC 4.1.1.19). Genes: speA (HMPREF1218_0485, U2MN22)
  L-arginine + H(+) = agmatine + CO2 [RHEA:17641]
